Organism: Mus musculus (translated from human by orthology)

Regulation collected from pathway and interaction resources:
- Tnf (Tumor necrosis factor) acts on [this gene product] [CellTalkDB, HuRI; PMID 32103204]

Target: Ffar2
Identifier: Q8VCK6
Protein name: Free fatty acid receptor 2